One subsystem of EMBL GEMs Ruegeria halocynthiae MOLA R1 13b, a genome-scale metabolic model of Ruegeria halocynthiae MOLA R1 13b: 4 reactions and 4 genes.
The model file names no subsystems; reactions are grouped by the subsystem or pathway that their identifiers have in BiGG, VMH, KEGG or MetaCyc, so a group may be only a fragment of its pathway.

1. Glycine C acetyltransferase  irreversible, EC 2.3.1.37
   L-2-Amino-3-oxobutanoate + Coenzyme A → Acetyl-CoA + Glycine  (cytosol)
   Genes: WP_037313181.1

2. HSDx, EC 1.1.1.3
   L-Homoserine + Nicotinamide adenine dinucleotide ⇌ L-Aspartate 4-semialdehyde + H+ + Nicotinamide adenine dinucleotide - reduced  (cytosol)
   Genes: WP_037307703.1

3. L-allo-Threonine Aldolase, EC 4.1.2.5
   L-Allo-threonine → Acetaldehyde + Glycine  (cytosol)
   Genes: WP_037308539.1 or WP_037310459.1

4. Threonine aldolase, EC 4.1.2.5
   L-Threonine → Acetaldehyde + Glycine  (cytosol)
   Genes: WP_037308539.1 or WP_037310459.1

Subsystem: Glycine, serine, alanine, and threonine metabolism